Peptidoglycan recycling in Roseovarius atlanticus

Class: Cell wall biogenesis. Proteins placed by automatic annotation (unreviewed entries).

Member: anhydro-N-acetylmuramic acid kinase (EC 2.7.1.170). Genes: anmK (XM53_01615, A0A0T5P0W5)
  1,6-anhydro-N-acetyl-beta-muramate + ATP + H2O = N-acetyl-D-muramate 6-phosphate + ADP + H(+) [RHEA:24952]
